AGORA2 Helicobacter canis NCTC 12740, a genome-scale metabolic model of Helicobacter canis NCTC 12740: subsystems with one or two reactions
Reactions are grouped by the subsystem they have in other AGORA2 strains.

Nucleotide salvage pathway
1. Adenine Phosphoribosyltransferase (ADPT), EC 2.4.2.7, 2.4.2.8
   Adenine + 5-Phospho-alpha-D-ribose 1-diphosphate → AMP + Diphosphate  (cytoplasm)
   Genes: HMPREF2087_RS00085

Beta-alanine metabolism
1. Aspartate 1-Decarboxylase (ASP1DC), EC 4.1.1.11, 4.1.1.15
   L-aspartate + proton → beta-alanine + Carbon dioxide  (cytoplasm)
   Genes: HMPREF2087_RS05080

Aminobenzoate degradation
1. Acylamide aminohydrolase (BZAMAH), EC 3.5.1.4
   Benzamide + Water → benzoate + Ammonium  (cytoplasm)
   Genes: HMPREF2087_RS06285

Transport, extracellular
1. Benzamide diffusion extracellular to periplasm (BZAMtex)
   Benzamide [extracellular] ⇌ Benzamide [periplasm]

Oxidative phosphorylation
1. Cytochrome c peroxidase (CCP), EC 1.11.1.5
   2 Ferrocytochrome C + Hydrogen peroxide + 2 proton → 2 Ferricytochrome c + 2 Water  (cytoplasm)
   Genes: HMPREF2087_RS04920
2. Inorganic Diphosphatase (PPA), EC 3.6.1.1
   Water + Diphosphate → proton + 2 hydrogenphosphate  (cytoplasm)
   Genes: HMPREF2087_RS05260

Starch and sucrose metabolism
1. Glucose-1-phosphate cytidylyltransferase (EC 2.7.7.33) (G1PCT)
   CTP + D-Glucose 1-phosphate + proton ⇌ CDPglucose + Diphosphate  (cytoplasm)
   Genes: HMPREF2087_RS02500 or HMPREF2087_RS06680

Nucleotide sugar metabolism
1. Glucose-1-Phosphate Thymidylyltransferase (G1PTT), EC 2.7.7.24
   dTTP + D-Glucose 1-phosphate + proton → dTDP-glucose(2-) + Diphosphate  (cytoplasm)
2. DTDPglucose 4, 6-Dehydratase (TDPGDH), EC 4.2.1.46
   dTDP-glucose(2-) → dTDP-4-dehydro-6-deoxy-alpha-D-glucose(2-) + Water  (cytoplasm)
   Genes: HMPREF2087_RS02445

Galactose metabolism
1. UTP-Glucose-1-Phosphate Uridylyltransferase (GALU), EC 2.7.7.9
   D-Glucose 1-phosphate + proton + UTP ⇌ Diphosphate + UDPglucose  (cytoplasm)
   Genes: HMPREF2087_RS04880
2. UDPglucose 4-Epimerase (UDPG4E), EC 5.1.3.2
   UDPglucose ⇌ UDP-D-galactose(2-)  (cytoplasm)
   Genes: HMPREF2087_RS03920 or HMPREF2087_RS01810 or HMPREF2087_RS02455 or HMPREF2087_RS02415

Miscellaneous
1. Carboxylic Acid Dissociation (H2CO3D), EC 4.2.1.1
   Carbon dioxide + Water ⇌ proton + Bicarbonate  (cytoplasm)
   Genes: HMPREF2087_RS00805

Purine catabolism
1. 5-Nucleotidase (IMP) (NTD11), EC 3.1.3.5, 3.1.3.99
   Water + IMP → Inosine + hydrogenphosphate  (cytoplasm)
   Genes: HMPREF2087_RS00825 or HMPREF2087_RS00255

Glyoxylate and dicarboxylate metabolism
1. Phosphoglycolate Phosphatase (PGLYCP), EC 3.1.3.18
   2-phosphonatoglycolate(3-) + Water → glycolate + hydrogenphosphate  (cytoplasm)
   Genes: HMPREF2087_RS05465

ROS detoxification
1. Superoxide Dismutase (SPODM), EC 1.15.1.1
   2 proton + 2 superoxide → Hydrogen peroxide + O2  (cytoplasm)
   Genes: HMPREF2087_RS05980
2. hydrogen peroxide reductase (thioredoxin) (THIORDXi), EC 1.11.1.7
   Hydrogen peroxide + Reduced thioredoxin → 2 Water + Oxidized thioredoxin  (cytoplasm)
   Genes: HMPREF2087_RS01750

Others
1. Peptide-methionine thioredoxin-disulfide S-oxidoreductase (TRDOXOX)
   Water + Peptide-L-methionine + Oxidized thioredoxin ⇌ Peptide-L-methionine (R)-S-oxide + Reduced thioredoxin  (cytoplasm)
   Genes: HMPREF2087_RS04600

Sulfur metabolism
1. Thioredoxin reductase (EC 1.8.1.9) (TRDRr)
   proton + Nicotinamide adenine dinucleotide phosphate - reduced + Oxidized thioredoxin ⇌ Nicotinamide adenine dinucleotide phosphate + Reduced thioredoxin  (cytoplasm)
   Genes: HMPREF2087_RS06920 or HMPREF2087_RS03210

CoA catabolism
1. ATP:Pantothenate 4-Phosphotransferase (r0679), EC 2.7.1.33
   N-[(R)-pantothenoyl]-L-cysteinate + ATP ⇌ N-((R)-4-Phosphopantothenoyl)-L-cysteine + ADP + proton  (cytoplasm)
   Genes: HMPREF2087_RS00130